Glyoxylate cycle in Ferrimonas balearica DSM 9799

Class: Carbohydrate metabolism. Proteins placed by automatic annotation (unreviewed entries).

Sub-pathway: (S)-malate from isocitrate
Step 2 of 2: malate synthase (EC 2.3.3.9). Genes: Fbal_2785 (E1SRR6)
  glyoxylate + acetyl-CoA + H2O = (S)-malate + CoA + H(+) [RHEA:18181]
